Organism: Mus musculus (translated from human by orthology)

Regulation collected from pathway and interaction resources:
- Binding partners, no direction known: Rab7a [BioGRID, DIP, HINT, HPRD, IntAct, Lit-BM-17; PMID 25908847, 18787122, 11179213, 11448994, 15933719, 25445562, 25500191, 26496610, 30721249, 33961781, 36476874, 32814053, 25080504, 26911690]; [this gene product] [HINT, HPRD; PMID 15933719, 15996637]

Target: Rilp
Identifier: Q5ND29
Protein name: Rab-interacting lysosomal protein